L-methionine biosynthesis via salvage pathway in Borrelia duttonii Ly

Class: Amino-acid biosynthesis. Proteins placed by automatic annotation (unreviewed entries).

Other members. Genes: pfs-1 (BDU_370, B5RLT6)
